Valine, leucine and isoleucine degradation in Erwinia tasmaniensis Et1/99
Subsystem of Path2Models BMID000000141554, a genome-scale metabolic model of Erwinia tasmaniensis Et1/99. It holds 18 reactions and 17 genes.
The model assigns no subsystems; reactions are grouped by the KEGG pathway of their KEGG reaction, so a group may be only a fragment of its pathway. Arrows are two-way because the pipeline did not curate directions.

- CoA + acetoacetyl-CoA(4-) <-> 2 acetyl-CoA(4-) in the intracellular. Acetyl-CoA:acetyl-CoA C-acetyltransferase (EC 2.3.1.16, 2.3.1.9), encoded by ETA_08240 or ETA_24050.
- CoA + 2-methylacetoacetyl-CoA(4-) <-> acetyl-CoA(4-) + propionyl-CoA(4-) in the intracellular. acetyl-CoA:propanoyl-CoA 2-C-acetyltransferase (EC 2.3.1.16, 2.3.1.9), encoded by ETA_02450 or ETA_11490.
- CoA + NAD(+) + (S)-methylmalonate semialdehyde <-> NADH(2-) + CO(2) + propionyl-CoA(4-) in the intracellular. (S)-Methylmalonate semialdehyde:NAD+ oxidoreductase (CoA-propanoylating) (EC 1.2.1.27), encoded by ETA_32930.
- 2 H(+) + (S)-3-methyl-2-oxovalerate + Thiamine diphosphate <-> CO(2) + 2-Methyl-1-hydroxybutyl-TPP in the intracellular. R07603 (EC 1.2.4.4), encoded by ETA_08160.
- H(+) + [Dihydrolipoyllysine-residue (2-methylpropanoyl)transferase] S-(2-methylbutanoyl)dihydrolipoyllysine + Thiamine diphosphate <-> 2-Methyl-1-hydroxybutyl-TPP + Enzyme N6-(lipoyl)lysine in the intracellular. R07604 (EC 1.2.4.4), encoded by ETA_08160.
- H(+) + NADH(2-) + Enzyme N6-(lipoyl)lysine <-> dihydrolipoylprotein + NAD(+) in the intracellular. enzyme N6-(dihydrolipoyl)lysine:NAD+ oxidoreductase (EC 1.8.1.4), encoded by ETA_08160 or ETA_23030 or ETA_23040 or ETA_08140 or ETA_08150 or ETA_pET460130 or ETA_pET460140.
- dihydrolipoylprotein + 2-methylbutanoyl-CoA <-> CoA + [Dihydrolipoyllysine-residue (2-methylpropanoyl)transferase] S-(2-methylbutanoyl)dihydrolipoyllysine in the intracellular. (S)-2-methylbutanoyl-CoA:enzyme N6-(dihydrolipoyl)lysine S-(2-methylbutanoyl)transferase (EC 2.3.1.168), encoded by ETA_08160.
- 3-hydroxy-2-isobutyrate + NAD(+) <-> H(+) + NADH(2-) + (S)-methylmalonate semialdehyde in the intracellular. 3-Hydroxy-2-methylpropanoate:NAD+ oxidoreductase (EC 1.1.1.31, 1.1.1.35), encoded by ETA_02460 or ETA_11500.
- H(+) + NADH(2-) + 2-methylacetoacetyl-CoA(4-) <-> (2S,3S)-3-hydroxy-2-methylbutanoyl-CoA(4-) + NAD(+) in the intracellular. (2S,3S)-3-hydroxy-2-methylbutanoyl-CoA:NAD+ oxidoreductase (EC 1.1.1.178, 1.1.1.35), encoded by ETA_02460 or ETA_11500.
- H2O + 2-methylbut-2-enoyl-CoA <-> (2S,3S)-3-hydroxy-2-methylbutanoyl-CoA(4-) in the intracellular. (2S,3S)-3-Hydroxy-2-methylbutanoyl-CoA hydro-liase (EC 4.2.1.17), encoded by ETA_02460 or ETA_11500.
- H(+) + NADH(2-) + NH4(+) + 4-methyl-2-oxopentanoate <-> L-leucine zwitterion + H2O + NAD(+) in the intracellular. L-leucine:NAD+ oxidoreductase (deaminating) (EC 1.4.1.9), encoded by ETA_01860.
- 4-methyl-2-oxopentanoate + L-glutamate <-> L-leucine zwitterion + 2-oxoglutarate in the intracellular. L-Leucine:2-oxoglutarate aminotransferase (EC 2.6.1.42, 2.6.1.6, 2.6.1.67), encoded by ETA_01860.
- 3-methyl-2-oxobutanoate + L-glutamate <-> L-valine zwitterion + 2-oxoglutarate in the intracellular. L-Valine:2-oxoglutarate aminotransferase (EC 2.6.1.42, 2.6.1.6), encoded by ETA_01860 or ETA_12020 or ETA_34430.
- 2-oxoglutarate + L-isoleucine zwitterion <-> (S)-3-methyl-2-oxovalerate + L-glutamate in the intracellular. L-Isoleucine:2-oxoglutarate aminotransferase (EC 2.6.1.42, 2.6.1.67), encoded by ETA_01860.
- H2O + L-isoleucine zwitterion + dioxygen <-> NH4(+) + hydrogen peroxide + (S)-3-methyl-2-oxovalerate in the intracellular. L-Isoleucine:oxygen oxidoreductase (deaminating) (EC 1.4.3.2), encoded by ETA_01860.
- H(+) + NADH(2-) + NH4(+) + 3-methyl-2-oxobutanoate <-> L-valine zwitterion + H2O + NAD(+) in the intracellular. L-Valine:NAD+ oxidoreductase(deaminating) (EC 1.4.1.23, 1.4.1.9), encoded by ETA_01860 or ETA_12020 or ETA_34430.
- H2O + 3-methylbut-2-enoyl-CoA <-> 3-hydroxyisovaleryl-CoA in the intracellular. 3-Hydroxyisopentyl-CoA hydro-lyase (EC 4.2.1.17), encoded by ETA_02460 or ETA_11500.
- H2O + methacrylyl-CoA <-> (S)-3-hydroxyisobutyryl-CoA in the intracellular. (S)-3-Hydroxyisobutyryl-CoA hydro-lyase (EC 4.2.1.17), encoded by ETA_02460 or ETA_11500.

Genes: ETA_08160, ETA_23030, ETA_23040, ETA_08140, ETA_08150, ETA_pET460130, ETA_pET460140, ETA_08240, ETA_24050, ETA_02460, ETA_11500, ETA_01860, ETA_12020, ETA_34430, ETA_02450, ETA_11490, ETA_32930